# Glutathione metabolism - Candidatus Methanosuratincola verstraetei
KEGG pathway mvj00480
Organism: Candidatus Methanosuratincola verstraetei (Prokaryotes > Archaea > Thermoproteota > Methanosuratincola)
Genes are placed on KEGG's reference pathway by orthology. The organism may not use every step.
Only part of this genome's gene assignments is listed here.
Class: Metabolism > Metabolism of other amino acids

[Reactions]
* Putrescine => Spermidine. S-Adenosylmethioninamine + Putrescine <=> 5'-Methylthioadenosine + Spermidine (R01920, EC 2.5.1.16). Catalysed by spermidine synthase: speE (ACO0C9_05500).
* Cadaverine => Aminopropylcadaverine. S-Adenosylmethioninamine + Cadaverine <=> 5'-Methylthioadenosine + Aminopropylcadaverine (R08359, EC 2.5.1.16). Catalysed by spermidine synthase: speE.
